Organism: Porphyromonas cangingivalis. Proteins placed by automatic annotation (unreviewed entries).

Other members. Genes: efp (HQ35_07455, A0A099WXM1)

Pathway: polypeptide chain elongation (protein biosynthesis) in Porphyromonas cangingivalis.
